UDP-N-acetyl-alpha-D-glucosamine biosynthesis in Otus sunia

Class: Nucleotide-sugar biosynthesis. Proteins placed by automatic annotation (unreviewed entries).

Sub-pathway: N-acetyl-alpha-D-glucosamine 1-phosphate from alpha-D-glucosamine 6-phosphate (route I)
Step 1 of 2: glucosamine-phosphate N-acetyltransferase (EC 2.3.1.4). Genes: ENSOSUG00000005814.1 (A0A8C8AU77)
  D-glucosamine 6-phosphate + acetyl-CoA = N-acetyl-D-glucosamine 6-phosphate + CoA + H(+) [RHEA:10292]
Step 2 of 2: phosphoacetylglucosamine mutase (EC 5.4.2.3). Genes: ENSOSUG00000016361.1 (A0A8C8BU25)
  N-acetyl-alpha-D-glucosamine 1-phosphate = N-acetyl-D-glucosamine 6-phosphate [RHEA:23804]

Sub-pathway: alpha-D-glucosamine 6-phosphate from D-fructose 6-phosphate
Step 1 of 1: glutamine--fructose-6-phosphate transaminase (isomerizing) (EC 2.6.1.16). Genes: ENSOSUG00000009895.1 (A0A8C8B2Y2), ENSOSUG00000009987.1 (A0A8C8B4E9)
  D-fructose 6-phosphate + L-glutamine = D-glucosamine 6-phosphate + L-glutamate [RHEA:13237]
